# Tryptophan metabolism - Chenggangzhangella methanolivorans
KEGG pathway cmet00380
Organism: Chenggangzhangella methanolivorans (Prokaryotes > Bacteria > Alphaproteobacteria > Chenggangzhangella)
Genes are placed on KEGG's reference pathway by orthology. The organism may not use every step.
Only part of this genome's gene assignments is listed here.
Class: Metabolism > Amino acid metabolism

[Reactions]
- 3-Hydroxyanthranilate => Cinnavalininate. 2 3-Hydroxyanthranilate + 4 Oxygen <=> Cinnavalininate + 2 Superoxide + 2 Hydrogen peroxide + 2 H+ (R02670, EC 1.11.1.21, 1.11.1.6). Catalysed by catalase: K6K41_05930, K6K41_11125, K6K41_12190, K6K41_21265; catalase-peroxidase: katG (K6K41_18675).
- (Indol-3-yl)acetamide => Indole-3-acetate. (Indol-3-yl)acetamide + H2O <=> Indole-3-acetate + Ammonia (R03096, EC 3.5.1.4). Catalysed by amidase: K6K41_00180, K6K41_02465.
- 3-Hydroxykynurenamine => 4,8-Dihydroxyquinoline. 3-Hydroxykynurenamine + Oxygen <=> 4,8-Dihydroxyquinoline + Ammonia + Hydrogen peroxide (R04907, EC 1.4.3.4). Catalysed by monoamine oxidase: K6K41_03800.
- 2-Oxoadipate => Glutaryl-CoA. 2-Oxoadipate + CoA + NAD+ <=> Glutaryl-CoA + CO2 + NADH + H+ (R01933, EC 1.2.1.-). Catalysed by dihydrolipoyl dehydrogenase: lpdA (K6K41_18960), lpdA (K6K41_26740).
- Crotonoyl-CoA => (S)-3-Hydroxybutanoyl-CoA. (S)-3-Hydroxybutanoyl-CoA <=> Crotonoyl-CoA + H2O (R03026, EC 4.2.1.17). Catalysed by enoyl-CoA hydratase: K6K41_14160.
- Acetoacetyl-CoA => Acetyl-CoA. 2 Acetyl-CoA <=> CoA + Acetoacetyl-CoA (R00238, EC 2.3.1.9). Catalysed by acetyl-CoA C-acetyltransferase: K6K41_17695.
- 5-Hydroxykynurenamine => 4,6-Dihydroxyquinoline. 5-Hydroxykynurenamine + H2O + Oxygen <=> 4,6-Dihydroxyquinoline + Ammonia + Hydrogen peroxide + H2O (R04908, EC 1.4.3.4). Catalysed by monoamine oxidase: K6K41_03800.
- Serotonin => 5-Hydroxyindoleacetaldehyde. Serotonin + H2O + Oxygen <=> 5-Hydroxyindoleacetaldehyde + Ammonia + Hydrogen peroxide (R02908, EC 1.4.3.4). Catalysed by monoamine oxidase: K6K41_03800.
- Tryptamine => Indole-3-acetaldehyde. Tryptamine + H2O + Oxygen <=> Indole-3-acetaldehyde + Ammonia + Hydrogen peroxide (R02173, EC 1.4.3.4). Catalysed by monoamine oxidase: K6K41_03800.
